MapMan bin: Protein modification > glycosylation > O-linked glycosylation > hydroxyproline O-linked glycosylation
Species: Zostera marina
Database: MapMan bin assignment (PLAZA 5.0)
Identifier: 18.1.2.1
Parent bin: Protein modification > glycosylation > O-linked glycosylation
Child terms with annotated genes: Protein modification > glycosylation > O-linked glycosylation > hydroxyproline O-linked glycosylation > hydroxyproline-O-arabinosyltransferase (HPAT) (5); Protein modification > glycosylation > O-linked glycosylation > hydroxyproline O-linked glycosylation > hydroxyproline-O-galactosyltransferase (HPGT) (2); Protein modification > glycosylation > O-linked glycosylation > hydroxyproline O-linked glycosylation > arabinosyltransferase (XEG113) (2); Protein modification > glycosylation > O-linked glycosylation > hydroxyproline O-linked glycosylation > arabinosyltransferase (RRA) (2); Protein modification > glycosylation > O-linked glycosylation > hydroxyproline O-linked glycosylation > hydroxyproline-O-galactosyltransferase (GALT) (5)

Protein modification > glycosylation > O-linked glycosylation > hydroxyproline O-linked glycosylation > hydroxyproline-O-arabinosyltransferase (HPAT) (5):
- Zosma01g41290
- Zosma06g16100
- Zosma06g16050
- Zosma01g41300
- Zosma03g01870

Protein modification > glycosylation > O-linked glycosylation > hydroxyproline O-linked glycosylation > hydroxyproline-O-galactosyltransferase (HPGT) (2):
- Zosma04g24810
- Zosma06g26000

Protein modification > glycosylation > O-linked glycosylation > hydroxyproline O-linked glycosylation > arabinosyltransferase (XEG113) (2):
- Zosma05g00090
- Zosma05g01030

Protein modification > glycosylation > O-linked glycosylation > hydroxyproline O-linked glycosylation > arabinosyltransferase (RRA) (2):
Zosma01g01370, Zosma03g02530

Protein modification > glycosylation > O-linked glycosylation > hydroxyproline O-linked glycosylation > hydroxyproline-O-galactosyltransferase (GALT) (5):
- Zosma04g10600
- Zosma05g19510
- Zosma03g23690
- Zosma03g05860
- Zosma01g01620
